Organism: Fusarium venenatum. Proteins placed by automatic annotation (unreviewed entries).

Sub-pathway: L-homocysteine from S-adenosyl-L-homocysteine
Step 1 of 1: adenosylhomocysteinase (EC 3.13.2.1). Genes: A0A2L2TVV8
  S-adenosyl-L-homocysteine + H2O = L-homocysteine + adenosine [RHEA:21708]

Pathway: L-homocysteine biosynthesis (amino-acid biosynthesis) in Fusarium venenatum.
